Organism: Cryobacterium luteum. Proteins placed by automatic annotation (unreviewed entries).

Sub-pathway: 1-deoxy-D-xylulose 5-phosphate from D-glyceraldehyde 3-phosphate and pyruvate
Step 1 of 1: 1-deoxy-D-xylulose-5-phosphate synthase (EC 2.2.1.7). Genes: dxs (E3O10_16830, A0A1H8LLC7)
  D-glyceraldehyde 3-phosphate + pyruvate + H(+) = 1-deoxy-D-xylulose 5-phosphate + CO2 [RHEA:12605]

Pathway: 1-deoxy-D-xylulose 5-phosphate biosynthesis (metabolic intermediate biosynthesis) in Cryobacterium luteum.
